Pentose and glucuronate interconversions - Cebidichthys violaceus (monkeyface prickleback)
KEGG pathway cve00040
Organism: Cebidichthys violaceus (monkeyface prickleback) (Eukaryotes > Animals > Fishes > other Teleostei)
Derived from the reference map by orthology, which does not show that the pathway is active here.
Class: Metabolism > Carbohydrate metabolism

## Glucuronate pathway (uronate pathway) (module M00014, partly present)
Step 1: UDP-glucose <=> UDP-glucuronate. UDP-glucose + H2O + 2 NAD+ <=> UDP-glucuronate + 2 NADH + 2 H+ (R00286, EC 1.1.1.22). Catalysed by UDPglucose 6-dehydrogenase: ugdh (137868586).
Step 2: UDP-glucuronate <=> beta-D-Glucuronoside. UDP-glucuronate + ROH <=> UDP + beta-D-Glucuronoside (R01383, EC 2.4.1.17). Catalysed by glucuronosyltransferase: ugt5g1 (137874696), ugt5d1 (137876717), 137879793, 137879859, 137879861, 137879862, 137887398, 137887399, ugt5c1 (137887806), 137892627, 137892761, 137892768, 137892776, 137892784, 137892793, 137892802, 137892811, 137892822, 137892829, 137892839.
Step 3: beta-D-Glucuronoside => D-Glucuronate. H2O + beta-D-Glucuronoside <=> D-Glucuronate + Alcohol (R01478, EC 3.2.1.31). Catalysed by beta-glucuronidase: gusb (137886831); klotho: kl (137876437).
Step 4: D-Glucuronate <=> L-Gulonate. L-Gulonate + NADP+ <=> D-Glucuronate + NADPH + H+ (R01481, EC 1.1.1.2). Catalysed by alcohol dehydrogenase (NADP+): akr1a1a (137866752), akr1a1b (137870559).
Step 5: L-Gulonate <=> 3-Dehydro-L-gulonate. L-Gulonate + NAD+ <=> 3-Dehydro-L-gulonate + NADH + H+ (R02640, EC 1.1.1.45). Catalysed by L-gulonate 3-dehydrogenase: cryl1 (137892202).
Step 6: 3-Dehydro-L-gulonate <=> L-Xylulose. 3-Dehydro-L-gulonate <=> L-Xylulose + CO2 (R01905, EC 4.1.1.34). Catalysed by dehydro-L-gulonate decarboxylase: bkgd (137876657).
Step 7: L-Xylulose <=> Xylitol. Reaction R01904. No gene is listed for this step.
Step 8: Xylitol <=> D-Xylulose. Xylitol + NAD+ <=> D-Xylulose + NADH + H+ (R01896, EC 1.1.1.14). Catalysed by L-iditol 2-dehydrogenase: sord (137887336).
Step 9: D-Xylulose <=> D-Xylulose 5-phosphate. ATP + D-Xylulose <=> ADP + D-Xylulose 5-phosphate (R01639, EC 2.7.1.17). Catalysed by xylulokinase: xylb (137892158).

## Further reactions
- D-Glucose 1-phosphate => UDP-glucose. UTP + D-Glucose 1-phosphate <=> Diphosphate + UDP-glucose (R00289, EC 2.7.7.9). Catalysed by UTP--glucose-1-phosphate uridylyltransferase: ugp2b (137872224), 137885496.
- D-Glucuronate <=> D-Glucuronate 1-phosphate. ATP + D-Glucuronate <=> ADP + D-Glucuronate 1-phosphate (R01476, EC 2.7.1.43). Catalysed by glucuronokinase: gkup (137868619).
- Xylitol <=> D-Xylose. Xylitol + NADP+ <=> D-Xylose + NADPH + H+ (R01431, EC 1.1.1.21). Catalysed by aldehyde reductase: 137877113.
- D-Xylose => D-Xylonolactone. D-Xylose + NADP+ <=> D-Xylonolactone + NADPH + H+ (R01430, EC 1.1.1.179). Catalysed by dihydrodiol dehydrogenase / D-xylose 1-dehydrogenase (NADP): dhdh.2 (137887770).
- D-Xylose <=> D-Xylulose (R01432, EC 5.3.1.5). Catalysed by xylose isomerase: 137890511.
- D-Ribulose 5-phosphate <=> D-Xylulose 5-phosphate (R01529, EC 5.1.3.1). Catalysed by ribulose-phosphate 3-epimerase: rpe (137868223).
- D-Ribulose <=> D-Ribulose 5-phosphate. ATP + D-Ribulose <=> ADP + D-Ribulose 5-phosphate (R01526, EC 2.7.1.47). Catalysed by D-ribulokinase: fggy (137866065).
- L-Arabitol <=> L-Arabinose. L-Arabitol + NAD+ <=> L-Arabinose + NADH + H+ (R01758, EC 1.1.1.21). Catalysed by aldehyde reductase: 137877113.
- L-Arabitol <=> L-Arabinose. L-Arabitol + NADP+ <=> L-Arabinose + NADPH + H+ (R01759, EC 1.1.1.21). Catalysed by aldehyde reductase: 137877113.
- D-Ribitol 5-phosphate <=> CDP-ribitol. CTP + D-Ribitol 5-phosphate <=> Diphosphate + CDP-ribitol (R02921, EC 2.7.7.40). Catalysed by D-ribitol-5-phosphate cytidylyltransferase: crppa (137891008).
